Glycine biosynthesis in Mycolicibacterium tokaiense

Class: Amino-acid biosynthesis. Proteins placed by automatic annotation (unreviewed entries).

Sub-pathway: glycine from L-serine
Step 1 of 1: glycine hydroxymethyltransferase (EC 2.1.2.1). Genes: glyA (NCTC10821_04292, A0A378TIW3)
  (6R)-5,10-methylene-5,6,7,8-tetrahydrofolate + glycine + H2O = (6S)-5,6,7,8-tetrahydrofolate + L-serine [RHEA:15481]
